Organism: Bifidobacterium margollesii. Proteins placed by automatic annotation (unreviewed entries).

Other members. Genes: Uis1B_0081 (A0A2N5JCS1)

Pathway: L-methionine biosynthesis via salvage pathway (amino-acid biosynthesis) in Bifidobacterium margollesii.
